A KEGG organism pathway
Organism: Shewanella maritima (Prokaryotes > Bacteria > other Gammaproteobacteria > Shewanella)
The steps and any description are KEGG's general ones. This genome's genes are matched to them by orthology.

## Reaction sequence 1 (genes listed for only part of it)
(1) Phosphatidate => CDP-diacylglycerol. CTP + Phosphatidate <=> Diphosphate + CDP-diacylglycerol (R01799, EC 2.7.7.41). Catalysed by phosphatidate cytidylyltransferase: EXU30_17135.
(2) CDP-diacylglycerol => Phosphatidylserine. Reaction R01800. No gene is listed for this step.
(3) Phosphatidylserine => Phosphatidylethanolamine. Phosphatidylserine <=> Phosphatidylethanolamine + CO2 (R02055, EC 4.1.1.65). Catalysed by phosphatidylserine decarboxylase: psd (EXU30_06600).

## Further reactions
  1,2-Diacyl-sn-glycerol => Phosphatidate. ATP + 1,2-Diacyl-sn-glycerol <=> ADP + Phosphatidate (R02240, EC 2.7.1.107). Catalysed by diacylglycerol kinase (ATP): EXU30_01390.
  Phosphatidylcholine => 1-Acyl-sn-glycero-3-phosphocholine. Phosphatidylcholine + H2O <=> 1-Acyl-sn-glycero-3-phosphocholine + Fatty acid (R01315, EC 3.1.1.4). Catalysed by phospholipase A1/A2: EXU30_14310.
  Phosphatidylcholine => 2-Acyl-sn-glycero-3-phosphocholine. Phosphatidylcholine + H2O <=> 2-Acyl-sn-glycero-3-phosphocholine + Fatty acid (R01316, EC 3.1.1.32). Catalysed by phospholipase A1/A2: EXU30_14310.
  sn-Glycero-3-phosphocholine => sn-Glycerol 3-phosphate + Choline. sn-Glycero-3-phosphocholine + H2O <=> Choline + sn-Glycerol 3-phosphate (R01030, EC 3.1.4.46). Catalysed by glycerophosphoryl diester phosphodiesterase: EXU30_06615.
  sn-Glycerol 3-phosphate <=> Glycerone phosphate. sn-Glycerol 3-phosphate + NAD+ <=> Glycerone phosphate + NADH + H+ (R00842, EC 1.1.1.94). Catalysed by glycerol-3-phosphate dehydrogenase (NAD(P)+): gpsA (EXU30_10640).
  1-Acyl-sn-glycerol 3-phosphate => Phosphatidate. Phosphatidate + CoA <=> 1-Acyl-sn-glycerol 3-phosphate + Acyl-CoA (R02241, EC 2.3.1.51). Catalysed by 1-acyl-sn-glycerol-3-phosphate acyltransferase: EXU30_13100.
  sn-Glycerol 3-phosphate <=> Glycerone phosphate. sn-Glycerol 3-phosphate + NADP+ <=> Glycerone phosphate + NADPH + H+ (R00844, EC 1.1.1.94). Catalysed by glycerol-3-phosphate dehydrogenase (NAD(P)+): gpsA.
  sn-Glycerol 3-phosphate => 1-Acyl-sn-glycerol 3-phosphate. sn-Glycerol 3-phosphate + Acyl-CoA <=> 1-Acyl-sn-glycerol 3-phosphate + CoA (R00851, EC 2.3.1.15). Catalysed by glycerol-3-phosphate O-acyltransferase: plsB (EXU30_12450).
  sn-Glycerol 3-phosphate => CDP-glycerol. CTP + sn-Glycerol 3-phosphate <=> Diphosphate + CDP-glycerol (R00856, EC 2.7.7.39). Catalysed by glycerol-3-phosphate cytidylyltransferase: EXU30_17225.
  sn-Glycerol 3-phosphate => 1-Acyl-sn-glycerol 3-phosphate. Acyl phosphate + sn-Glycerol 3-phosphate <=> 1-Acyl-sn-glycerol 3-phosphate + Orthophosphate (R12241, EC 2.3.1.275). Catalysed by acyl phosphate:glycerol-3-phosphate acyltransferase: plsY (EXU30_04440).
  Phosphatidylserine => 2-Acyl-sn-glycero-3-phosphoserine. Phosphatidylserine + H2O <=> 2-Acyl-sn-glycero-3-phosphoserine + Fatty acid (R04034, EC 3.1.1.32). Catalysed by phospholipase A1/A2: EXU30_14310.
  Phosphatidylethanolamine => 1-Acyl-sn-glycero-3-phosphoethanolamine. Phosphatidylethanolamine + H2O <=> 1-Acyl-sn-glycero-3-phosphoethanolamine + Fatty acid (R02053, EC 3.1.1.4). Catalysed by phospholipase A1/A2: EXU30_14310.
  sn-Glycero-3-phosphoethanolamine => Ethanolamine + sn-Glycerol 3-phosphate. sn-Glycero-3-phosphoethanolamine + H2O <=> Ethanolamine + sn-Glycerol 3-phosphate (R01470, EC 3.1.4.46). Catalysed by glycerophosphoryl diester phosphodiesterase: EXU30_06615.
  Phosphatidylethanolamine => 2-Acyl-sn-glycero-3-phosphoethanolamine. Phosphatidylethanolamine + H2O <=> 2-Acyl-sn-glycero-3-phosphoethanolamine + Fatty acid (R02054, EC 3.1.1.32). Catalysed by phospholipase A1/A2: EXU30_14310.
  CDP-diacylglycerol => Phosphatidylglycerophosphate. CDP-diacylglycerol + sn-Glycerol 3-phosphate <=> CMP + Phosphatidylglycerophosphate (R01801, EC 2.7.8.5). Catalysed by CDP-diacylglycerol---glycerol-3-phosphate 3-phosphatidyltransferase: pgsA (EXU30_16655).
  Phosphatidylglycerophosphate => Phosphatidylglycerol. Phosphatidylglycerophosphate + H2O <=> Phosphatidylglycerol + Orthophosphate (R02029, EC 3.1.3.27). Catalysed by phosphatidylglycerophosphatase A: EXU30_05230.
  Phosphatidylglycerol => Cardiolipin. 2 Phosphatidylglycerol <=> Cardiolipin + Glycerol (R07390, EC 2.7.8.-). Catalysed by cardiolipin synthase A/B: cls (EXU30_19550).
  Phosphatidylglycerol => Cardiolipin. Phosphatidylglycerol + Phosphatidylethanolamine <=> Cardiolipin + Ethanolamine (R11062, EC 2.7.8.-). Catalysed by cardiolipin synthase C: EXU30_14575, EXU30_15930.

## Other genes on the map
  EXU30_09835: alpha/beta fold hydrolase [K01048; EC 3.1.1.5]

Name of this pathway: Glycerophospholipid metabolism - Shewanella maritima
KEGG pathway smai00564
Class: Metabolism > Lipid metabolism
